A KEGG organism pathway
Organism: Microbacterium wangchenii (Prokaryotes > Bacteria > Actinomycetota > Microbacterium)
Genes are placed on KEGG's reference pathway by orthology. The organism may not use every step.

## Reactions
* Maleamate => Maleic acid. Maleic acid + Ammonia <=> Maleamate + H2O (R03540, EC 3.5.1.107). Catalysed by maleamate amidohydrolase: E4K62_15750.
* Nicotinate D-ribonucleotide <=> Deamino-NAD+. ATP + Nicotinate D-ribonucleotide <=> Diphosphate + Deamino-NAD+ (R03005, EC 2.7.7.1, 2.7.7.18). Catalysed by nicotinate-nucleotide adenylyltransferase: E4K62_09725; HTH-type transcriptional regulator, transcriptional repressor of NAD biosynthesis genes: E4K62_14330.
* Deamino-NAD+ => NAD+. ATP + Deamino-NAD+ + L-Glutamine + H2O <=> AMP + Diphosphate + NAD+ + L-Glutamate (R00257, EC 6.3.5.1). Catalysed by NAD+ synthase (glutamine-hydrolysing): E4K62_14980.
* Succinate semialdehyde => Succinate. Succinate semialdehyde + NAD+ + H2O <=> Succinate + NADH + H+ (R00713, EC 1.2.1.16). Catalysed by succinate-semialdehyde dehydrogenase / glutarate-semialdehyde dehydrogenase: E4K62_04380, E4K62_14215.
* Succinate semialdehyde => Succinate. Succinate semialdehyde + NADP+ + H2O <=> Succinate + NADPH + H+ (R00714, EC 1.2.1.16, 1.2.1.79). Catalysed by succinate-semialdehyde dehydrogenase / glutarate-semialdehyde dehydrogenase: E4K62_04380, E4K62_14215.
* Nicotinate D-ribonucleotide <=> Nicotinate. Nicotinate D-ribonucleotide + Diphosphate + ADP + Orthophosphate <=> Nicotinate + 5-Phospho-alpha-D-ribose 1-diphosphate + ATP + H2O + H+ (R01724, EC 6.3.4.21). Catalysed by nicotinate phosphoribosyltransferase: E4K62_11295.
* Nicotinate D-ribonucleotide => Nicotinate D-ribonucleoside. Nicotinate D-ribonucleotide + H2O <=> Nicotinate D-ribonucleoside + Orthophosphate (R03346, EC 3.1.3.5). Catalysed by 5'-nucleotidase: E4K62_09610, E4K62_15695; 5'-nucleotidase: E4K62_17750; 5'/3'-nucleotidase: E4K62_13865.
* Nicotinate D-ribonucleoside <=> Nicotinate. Nicotinate D-ribonucleoside + Orthophosphate <=> Nicotinate + alpha-D-Ribose 1-phosphate + H+ (R02295, EC 2.4.2.1). Catalysed by purine-nucleoside phosphorylase: E4K62_04730; purine-nucleoside phosphorylase: deoD (E4K62_15660).
* Deamino-NAD+ => Nicotinate D-ribonucleotide. Deamino-NAD+ + H2O <=> AMP + Nicotinate D-ribonucleotide (R03004, EC 3.6.1.22). Catalysed by NAD+ diphosphatase: nudC (E4K62_11435).
* Nicotinamide => Nicotinate. Nicotinamide + H2O <=> Nicotinate + Ammonia (R01268, EC 3.5.1.19). Catalysed by nicotinamidase/pyrazinamidase: E4K62_13405.
* NAD+ => Nicotinamide D-ribonucleotide. NAD+ + H2O <=> AMP + Nicotinamide D-ribonucleotide (R00103, EC 3.6.1.22). Catalysed by NAD+ diphosphatase: nudC.
* Nicotinamide D-ribonucleotide <=> NAD+. ATP + Nicotinamide D-ribonucleotide <=> Diphosphate + NAD+ (R00137, EC 2.7.7.1, 2.7.7.18). Catalysed by nicotinate-nucleotide adenylyltransferase: E4K62_09725; HTH-type transcriptional regulator, transcriptional repressor of NAD biosynthesis genes: E4K62_14330.
* NAD+ => NADP+. ATP + NAD+ <=> ADP + NADP+ (R00104, EC 2.7.1.23). Catalysed by NAD+ kinase: E4K62_06415.
* NAD+ => Nicotinamide. NAD+ + Histone N6-acetyl-L-lysine + H2O <=> Nicotinamide + Histone-L-lysine + O-Acetyl-ADP-ribose + H+ (R10633, EC 2.3.1.286). Catalysed by NAD-dependent protein deacetylase/lipoamidase: E4K62_12410.
* NAD+ => Nicotinamide. NAD+ + Protein N6-acetyl-L-lysine + H2O <=> Nicotinamide + Protein lysine + O-Acetyl-ADP-ribose + H+ (R10634, EC 2.3.1.286). Catalysed by NAD-dependent protein deacetylase/lipoamidase: E4K62_12410.
* Nicotinamide D-ribonucleotide => Nicotinate D-ribonucleotide. Nicotinamide D-ribonucleotide + H2O <=> Nicotinate D-ribonucleotide + Ammonia (R02322, EC 3.5.1.42). Catalysed by nicotinamide-nucleotide amidase: E4K62_06160, E4K62_11695.
* Nicotinamide D-ribonucleotide => Nicotinamide-beta-riboside. Nicotinamide D-ribonucleotide + H2O <=> Nicotinamide-beta-riboside + Orthophosphate (R02323, EC 3.1.3.5). Catalysed by 5'-nucleotidase: E4K62_09610, E4K62_15695; 5'-nucleotidase: E4K62_17750; 5'/3'-nucleotidase: E4K62_13865.
* Nicotinamide-beta-riboside <=> Nicotinamide. Nicotinamide-beta-riboside + Orthophosphate <=> Nicotinamide + alpha-D-Ribose 1-phosphate (R02294, EC 2.4.2.1). Catalysed by purine-nucleoside phosphorylase: E4K62_04730; purine-nucleoside phosphorylase: deoD.
* Nicotinamide-beta-riboside => Nicotinamide D-ribonucleotide. ATP + Nicotinamide-beta-riboside <=> ADP + Nicotinamide D-ribonucleotide (R02324, EC 2.7.1.22). Catalysed by HTH-type transcriptional regulator, transcriptional repressor of NAD biosynthesis genes: E4K62_14330.

The pathway described above: Nicotinate and nicotinamide metabolism - Microbacterium wangchenii
KEGG pathway mwa00760
Class: Metabolism > Metabolism of cofactors and vitamins
